Organism: Mus musculus (translated from human by orthology)
Evidence: text mining, prediction, high-throughput screens or automatic expansion of pathway diagrams; not curated as such by hand

Text-mined or predicted regulation:
1. Ncor1 represses transcription of [this gene product] [GEREDB; PMID 17599049]
2. Ncor2 represses transcription of [this gene product] [GEREDB; PMID 17599049]
3. Transcription factors without a cited paper, each regulates transcription of [this gene product]: Brf2 [ReMap, DoRothEA confidence D]; Ctcf, Fos, Foxa1, Gata3, Tfap2c [PAZAR, DoRothEA confidence D]; Spi1 [RegNetwork, TRED, DoRothEA confidence D]; Stat1 [HOCOMOCO, JASPAR, PAZAR, DoRothEA confidence C]

Target: Folr1
Identifier: P35846
Protein name: Folate receptor alpha